Organism: Arabidopsis thaliana
Source: MapMan bin assignment (PLAZA 5.0)

Genes assigned to this bin (4):
PTAC9, OSB4, OSB1, OSB3

MapMan bin: Cell cycle organisation > organellar DNA replication > single-stranded DNA (ssDNA) maintenance > ssDNA-binding protein (OSB)
Identifier: 13.5.5.2
Parent bin: Cell cycle organisation > organellar DNA replication > single-stranded DNA (ssDNA) maintenance
